DNA replication Initiation

Organism: Brassica oleracea
Source: Plant Reactome R-BOL-9675824; GO: DNA replication initiation (GO:0006270)

Inferred computationally, by protein orthology, from the curated rice pathway; names of forms and residue numbers follow that pathway's proteins.

Part of: Synthesis of DNA

Steps, following the curated links (steps without a link are placed after those that make their inputs):

Reaction 1: Formation of GINS complex
Homologues of PSF1 + LOC106332121 + LOC106340080 + LOC106304548 → GINS complex
Location: nucleoplasm
Where:
  Homologues of PSF1 = any of LOC106325347, Bo6g080210
  GINS complex = complex of Homologues of PSF1, LOC106332121, LOC106340080, LOC106304548
Next: step 2

Reaction 2: Recruitment of multiple proteins at replication fork
Homologues of CDC45 + GINS complex + MCM2-7 + Replication Fork → Unwinding complex at replication fork
Location: nucleoplasm
Where:
  Homologues of CDC45 = any of LOC106306552, LOC106329339
  MCM2-7 = complex of Homologues of MCM2, Homologues of MCM3, LOC106328279, Homologues of MCM5, Homologues of MCM6, Homologues of MCM7
  Homologues of MCM2 = any of LOC106300448, LOC106307783
  Homologues of MCM3 = any of LOC106323056, LOC106301242
  Homologues of MCM5 = any of LOC106328536, Bo00920s060
  Homologues of MCM6 = any of LOC106301166, Bo2g124520
  Homologues of MCM7 = any of LOC106313583, LOC106329116
  Unwinding complex at replication fork = complex of Replication Fork, Homologues of CDC45, GINS complex, MCM2-7

Reaction 3: Synthesis of 6-10 nucelotide RNA primer at origin
DNA polymerase alpha:primase:POLE:origin complex + NTP → POLE + RNA primer:origin duplex:DNA polymerase alpha:primase complex
Location: nucleoplasm
Enzyme or catalyst: DNA polymerase alpha:primase:POLE:origin complex, DNA-directed RNA polymerase activity (EC 2.7.7.6)
Where:
  DNA polymerase alpha:primase:POLE:origin complex = complex of Homologues of POLA1, LOC106322948, LOC106324804, Ghost homologue of POLA4, 2 Ghost homologue of POLE1, Ghost homologue of POLE2, LOC106331643, origin of replication
  Homologues of POLA1 = any of LOC106325870, LOC106306352
  NTP = any of ATP, CTP, GTP, UTP
  POLE = complex of Ghost homologue of POLE1, LOC106331643
  RNA primer:origin duplex:DNA polymerase alpha:primase complex = complex of RNA primer, origin of replication, DNA polymerase alpha:primase
  DNA polymerase alpha:primase = complex of Homologues of POLA1, LOC106322948, LOC106324804, Ghost homologue of POLA4
Follows, from another pathway: Binding of DNA polymerase alpha:primase at origin (in Activation of pre-replication complex)
Next: step 4

Reaction 4: Synthesis of 20 nucelotide primer at origin
RNA primer:origin duplex:DNA polymerase alpha:primase complex + dATP + dCTP + dGTP + dTTP → RNA primer:origin duplex:DNA primer
Location: nucleoplasm
Enzyme or catalyst: DNA polymerase alpha:primase, DNA-directed DNA polymerase activity (EC 2.7.7.7)
Where:
  RNA primer:origin duplex:DNA primer = complex of DNA primer, RNA primer:origin duplex:DNA polymerase alpha:primase complex
Leads on, in another pathway, to: Binding of RFC (in Leading strand synthesis)

Reaction 5: MCM2-7 mediated fork unwinding
Replication Fork → Unwound Replication Fork
Location: nucleoplasm
Enzyme or catalyst: MCM2-7, helicase activity
Leads on, in another pathway, to: Leading strand synthesis; Lagging strand synthesis

Participating genes (23): Bo00920s060, Bo2g124520, Bo6g080210, LOC106300448, LOC106301166, LOC106301242, LOC106304548, LOC106306352, LOC106306552, LOC106307783, LOC106313583, LOC106322948, LOC106323056, LOC106324804, LOC106325347, LOC106325870, LOC106328279, LOC106328536, LOC106329116, LOC106329339, LOC106331643, LOC106332121, LOC106340080